Organism: Candidozyma duobushaemuli. Proteins placed by automatic annotation (unreviewed entries).

Sub-pathway: chorismate from D-erythrose 4-phosphate and phosphoenolpyruvate
Step 6 of 7: 3-phosphoshikimate 1-carboxyvinyltransferase (EC 2.5.1.19); 3-dehydroquinate synthase (EC 4.2.3.4); 3-dehydroquinate dehydratase (EC 4.2.1.10); shikimate dehydrogenase (NADP(+)) (EC 1.1.1.25); shikimate kinase (EC 2.7.1.71). Genes: CXQ87_002967 (A0A2V1ABJ5)
  3-phosphoshikimate + phosphoenolpyruvate = 5-O-(1-carboxyvinyl)-3-phosphoshikimate + phosphate [RHEA:21256]
  7-phospho-2-dehydro-3-deoxy-D-arabino-heptonate = 3-dehydroquinate + phosphate [RHEA:21968]
  3-dehydroquinate = 3-dehydroshikimate + H2O [RHEA:21096]
  shikimate + NADP(+) = 3-dehydroshikimate + NADPH + H(+) [RHEA:17737]
  shikimate + ATP = 3-phosphoshikimate + ADP + H(+) [RHEA:13121]
Step 7 of 7: chorismate synthase (EC 4.2.3.5). Genes: CXQ87_002488 (A0A2V1A7F2)
  5-O-(1-carboxyvinyl)-3-phosphoshikimate = chorismate + phosphate [RHEA:21020]

Pathway: chorismate biosynthesis (metabolic intermediate biosynthesis) in Candidozyma duobushaemuli.
